8010 (GEMsforTrophicLevels): O-glycan metabolism
Organism: Esox lucius
16 reactions and 41 genes.

reaction | equation | compartment | EC | gene rule | PMID
HMR_7197: HMR 7197 | [protein] + serine -> [protein]-L-serine + H2O | cytosol | - | - | -
HMR_7436 | [protein]-L-serine + UDP-N-acetyl-D-galactosamine -> H+ + Tn-antigen + UDP | Golgi apparatus | 2.4.1.41 | LOC105018110 or LOC105030166 or LOC105023634 or galnt9 or galnt17 or galnt1 or galnt6 or galnt7 or LOC105018236 or galnt2 or galnt18a or LOC105026315 or galnt18b or galnt13 or galnt11 or LOC105022427 or galnt3 or galnt4 or LOC105014909 or LOC105030989 or galnt16 or galnt14 | -
HMR_7174 | Tn-antigen + UDP-N-acetylglucosamine -> core 3 + H+ + UDP | Golgi apparatus | 2.4.1.147 | LOC105012103 or LOC105029590 or b3galt8 or LOC105026740 or LOC105018584 or ENSELUG00000015715 or LOC105029589 or ENSELUG00000017468 or LOC105012104 | -
HMR_7175 | core 3 + UDP-N-acetylglucosamine -> core 4 + H+ + UDP | Golgi apparatus | 2.4.1.148 | LOC105012103 or LOC105029590 or b3galt8 or LOC106024026 or LOC105026740 or LOC105018584 or ENSELUG00000015715 or LOC105029589 or ENSELUG00000017468 or LOC105012104 or ENSELUG00000028569 or ENSELUG00000029111 | -
HMR_7180: Beta-1, 3-Galactosyl-O-Glycosyl-Glycoprotein Beta-1, 6-N-Acetylglucosaminyltransferase | Tn-antigen + UDP-N-acetylglucosamine -> G00031 + H+ + UDP | Golgi apparatus | 2.4.1.102 | LOC106024026 or ENSELUG00000006723 or LOC105005868 or ENSELUG00000028569 or ENSELUG00000029111 | -
HMR_7181: HMR 7181 | G00031 + UDP-galactose -> G00032 + H+ + UDP | Golgi apparatus | 2.4.1.- | b4galt6 | -
HMR_7183 | CMP-N-acetylneuraminate + Tn-antigen -> CMP + H+ + sialyl-Tn antigen | Golgi apparatus | 2.4.99.3 | LOC105009376 | -
HMR_7438 | Tn-antigen + UDP-galactose -> H+ + T-antigen + UDP | Golgi apparatus | 2.4.1.122 | ENSELUG00000000884 | -
HMR_7171 | CMP-N-acetylneuraminate + T-antigen -> CMP + H+ + sialyl-T antigen | Golgi apparatus | 2.4.99.4 | ENSELUG00000011995 or st3gal2 | -
HMR_7172 | CMP-N-acetylneuraminate + sialyl-T antigen -> CMP + disialyl-T antigen + H+ | Golgi apparatus | 2.4.99.3 | LOC105009376 | -
HMR_7440 | T-antigen + UDP-N-acetylglucosamine -> core 2 + H+ + UDP | Golgi apparatus | 2.4.1.102 | LOC106024026 or ENSELUG00000006723 or LOC105005868 or ENSELUG00000028569 or ENSELUG00000029111 | -
HMR_8256 | Tn-antigen + UDP-N-acetyl-D-galactosamine -> core 5 + H+ + UDP | Golgi apparatus | - | - | -
HMR_8260 | Tn-antigen + UDP-N-acetyl-D-galactosamine -> core 7 + H+ + UDP | Golgi apparatus | - | - | -
HMR_8261 | Tn-antigen + UDP-galactose -> core 8 + H+ + UDP | Golgi apparatus | - | - | -
HMR_8258 | core 6 + UDP-galactose -> F1alpha + H+ + UDP | Golgi apparatus | - | - | -
GALNTg: Galnac Transferase, Golgi Apparatus | UDP-N-acetyl-D-galactosamine + Protein-Linked Serine Or Threonine Residue (O-Glycosylation Site) -> H+ + Tn-antigen + UDP | Golgi apparatus | 2.4.1.41 | LOC105018110 or LOC105030166 or LOC105023634 or galnt9 or galnt1 or galnt7 or LOC105018236 or galnt2 or galnt13 or galnt11 or LOC105022427 or galnt3 or galnt4 or LOC105014909 or LOC105030989 or galnt14 | 10767557, 12417297, 12507512, 12634319, 15147861, 9765313